A KEGG organism pathway
Organism: Radiobacillus kanasensis (Prokaryotes > Bacteria > Bacilli > Radiobacillus)
Derived from the reference map by orthology, which does not show that the pathway is active here.

Reactions:
* 5-Oxopentanoate <=> Glutarate. 5-Oxopentanoate + NAD+ + H2O <=> Glutarate + NADH + H+ (R02401, EC 1.2.1.20). Catalysed by succinate-semialdehyde dehydrogenase / glutarate-semialdehyde dehydrogenase: KO561_18205.
* (S)-3-Hydroxybutanoyl-CoA <=> Acetoacetyl-CoA. (S)-3-Hydroxybutanoyl-CoA + NAD+ <=> Acetoacetyl-CoA + NADH + H+ (R01975, EC 1.1.1.35). Catalysed by 3-hydroxyacyl-CoA dehydrogenase: KO561_19155.
* [Dihydrolipoyllysine-residue succinyltransferase] S-glutaryldihydrolipoyllysine => Glutaryl-CoA. Glutaryl-CoA + Enzyme N6-(dihydrolipoyl)lysine <=> CoA + [Dihydrolipoyllysine-residue succinyltransferase] S-glutaryldihydrolipoyllysine (R02571, EC 2.3.1.61). Catalysed by 2-oxoglutarate dehydrogenase E2 component (dihydrolipoamide succinyltransferase): odhB (KO561_05095).
* Enzyme N6-(dihydrolipoyl)lysine => Enzyme N6-(lipoyl)lysine. Enzyme N6-(dihydrolipoyl)lysine + NAD+ <=> Enzyme N6-(lipoyl)lysine + NADH + H+ (R07618, EC 1.8.1.4). Catalysed by dihydrolipoyl dehydrogenase: lpdA (KO561_08120), lpdA (KO561_10800), lpdA (KO561_15595).
* D-Lysine <=> 6-Amino-2-oxohexanoate. D-Lysine + 2-Oxo acid <=> 6-Amino-2-oxohexanoate + D-Amino acid (R02851, EC 2.6.1.21). Catalysed by D-alanine transaminase: dat (KO561_05025).
* 4-Trimethylammoniobutanal => 4-Trimethylammoniobutanoate. 4-Trimethylammoniobutanal + NAD+ + H2O <=> 4-Trimethylammoniobutanoate + NADH + H+ (R03283, EC 1.2.1.3). Catalysed by aldehyde dehydrogenase (NAD+): KO561_03210.

Name of this pathway: Lysine degradation - Radiobacillus kanasensis
KEGG pathway rax00310
Class: Metabolism > Amino acid metabolism
